MapMan bin: Protein homeostasis > ubiquitin-proteasome system > ubiquitin-fold protein conjugation > RUB/NEDD8 conjugation (neddylation) > RUB activating E1 heterodimer > small component AXR1/AXL
Species: Daucus carota
Database: MapMan bin assignment (PLAZA 5.0)
Identifier: 19.2.2.3.2.2
Parent bin: Protein homeostasis > ubiquitin-proteasome system > ubiquitin-fold protein conjugation > RUB/NEDD8 conjugation (neddylation) > RUB activating E1 heterodimer

Genes assigned to this bin (1):
- DCAR_019274
